A KEGG organism pathway
Organism: Botrytis cinerea (gray mold) (Eukaryotes > Fungi > Ascomycetes > Leotiomycetes)
Derived from the reference map by orthology, which does not show that the pathway is active here.

[Reactions]
GM2 => GM3. GM2 + H2O <=> GM3 + N-Acetyl-D-galactosamine (R06004, EC 3.2.1.52). Catalysed by hexosaminidase: BCIN_07g04810.

[Other genes on the map]
BCIN_06g04990: hypothetical protein [K03372; EC 2.3.1.-]

The pathway described above: Glycosphingolipid biosynthesis - ganglio series - Botrytis cinerea (gray mold)
KEGG pathway bfu00604
Class: Metabolism > Glycan biosynthesis and metabolism
